Thiamine metabolism in Collinsella aerofaciens ERR2230102
Subsystem of AGORA2 Collinsella aerofaciens ERR2230102, a genome-scale metabolic model of Collinsella aerofaciens ERR2230102, version 2.01. It holds 8 reactions and 7 genes.

reaction | equation | compartment | EC | gene rule | PMID
AHMMPS: 4-amino-5-hydroxymethyl-2-methylpyrimidine synthetase | 5-amino-1-(5-phospho-D-ribosyl)imidazole + H2O -> 4-Amino-5-hydroxymethyl-2-methylpyrimidine + glycolaldehyde + 0.5 O2 + phosphate | cytosol | - | ERR2230102.contigs.RAST.CDS.814 | -
HMPK1: hydroxymethylpyrimidine kinase (ATP) | 4-Amino-5-hydroxymethyl-2-methylpyrimidine + ATP -> 4-Amino-2-methyl-5-phosphomethylpyrimidine + ADP + H+ | cytosol | 2.7.1.49 | ERR2230102.contigs.RAST.CDS.813 | -
PMPK: phosphomethylpyrimidine kinase | 4-Amino-2-methyl-5-phosphomethylpyrimidine + ATP -> 2-Methyl-4-amino-5-hydroxymethylpyrimidine diphosphate + ADP | cytosol | 2.7.4.7 | ERR2230102.contigs.RAST.CDS.813 | -
TMPPP: thiamine-phosphate diphosphorylase | 2-Methyl-4-amino-5-hydroxymethylpyrimidine diphosphate + 4-Methyl-5-(2-phosphoethyl)-thiazole + H+ -> Diphosphate + Thiamin monophosphate | cytosol | 2.5.1.3 | ERR2230102.contigs.RAST.CDS.665 | -
AMPMS2: 4-amino-2-methyl-5-phosphomethylpyrimidine synthetase | 5-amino-1-(5-phospho-D-ribosyl)imidazole + H2O + NAD+ -> 4-Amino-2-methyl-5-phosphomethylpyrimidine + 2 Formate + 3 H+ + NADH | cytosol | - | - | -
HETZK: hydroxyethylthiazole kinase | 4-Methyl-5-(2-hydroxyethyl)-thiazole + ATP -> 4-Methyl-5-(2-phosphoethyl)-thiazole + ADP + H+ | cytosol | 2.7.1.50 | ERR2230102.contigs.RAST.CDS.667 | -
THZPSN: thiazole phosphate synthesis | ATP + L-cysteine + 1-deoxy-D-xylulose 5-phosphate + L-tyrosine -> 4-Hydroxy-benzyl alcohol + 4-Methyl-5-(2-phosphoethyl)-thiazole + L-alanine + AMP + CO2 + H2O + H+ + Diphosphate | cytosol | - | (ERR2230102.contigs.RAST.CDS.1378 or ERR2230102.contigs.RAST.CDS.847) and unknown genes | -
TMDPK: Thiamin Pyrophosphokinase (Ec 2.7.6.2) | ATP + Thiamin -> AMP + H+ + Thiamine diphosphate | cytosol | 2.7.6.2 | ERR2230102.contigs.RAST.CDS.1993 | -